EMBL GEMs Aliiroseovarius sediminilitoris DSM 29439: Aromatic Compounds Degradation, B Ketoadipate pathway
Organism: Aliiroseovarius sediminilitoris DSM 29439
6 reactions and 2 genes.
The model file names no subsystems; reactions are grouped by the subsystem or pathway that their identifiers have in BiGG, VMH, KEGG or MetaCyc, so a group may be only a fragment of its pathway.

1. Dehydroshikimate dehydratase, EC 4.2.1.118
   3-Dehydroshikimate -> H2O + 3,4-Dihydroxybenzoate  (cytosol)

2. Protocatechuate 3 4 dioxygenase, EC 1.13.11.3
   O2 + 3,4-Dihydroxybenzoate -> 2 H+ + Cis,cis-Butadiene-1,2,4-tricarboxylate  (cytosol)

3. MUCCY kt, EC 5.5.1.2
   H+ + Cis,cis-Butadiene-1,2,4-tricarboxylate -> 4-Carboxymuconolactone  (cytosol)

4. 4CMLCL kt, EC 4.1.1.44
   H+ + 4-Carboxymuconolactone -> CO2 + 5-Oxo-4,5-dihydrofuran-2-acetate  (cytosol)
   Genes: WP_091428938.1

5. 3-oxoadipate enol-lactone hydrolase, EC 3.1.1.24
   H2O + 5-Oxo-4,5-dihydrofuran-2-acetate -> H+ + 3-Oxoadipate  (cytosol)
   Genes: WP_091428442.1

6. 3-oxoadipate CoA-transferase, EC 2.8.3.6
   Succinyl-CoA + 3-Oxoadipate -> 3-Oxoadipyl-CoA + Succinate  (cytosol)

Genes: WP_091428938.1, WP_091428442.1